Pathway: Sesquiterpenoid and triterpenoid biosynthesis - Planktothrix agardhii
KEGG pathway pagh00909
Organism: Planktothrix agardhii (Prokaryotes > Bacteria > Cyanobacteriota > Planktothrix)
Genes are placed on KEGG's reference pathway by orthology. The organism may not use every step.
Only part of this genome's gene assignments is listed here.
Class: Metabolism > Metabolism of terpenoids and polyketides

[Reactions]
* trans,trans-Farnesyl diphosphate => Presqualene diphosphate. 2 trans,trans-Farnesyl diphosphate <=> Diphosphate + Presqualene diphosphate (R00702, EC 2.5.1.21). Catalysed by farnesyl-diphosphate farnesyltransferase: NIES204_22780.
* Presqualene diphosphate => Squalene. Presqualene diphosphate + NADPH + H+ <=> Diphosphate + Squalene + NADP+ (R02872, EC 2.5.1.21). Catalysed by farnesyl-diphosphate farnesyltransferase: NIES204_22780.
* Squalene <=> Diploptene (R07322, EC 5.4.99.17). Catalysed by squalene-hopene/tetraprenyl-beta-curcumene cyclase: NIES204_29660.
* Squalene => Diplopterol. Squalene + H2O <=> Diplopterol (R07323, EC 4.2.1.129). Catalysed by squalene-hopene/tetraprenyl-beta-curcumene cyclase: NIES204_29660.
